beta-Alanine metabolism in unclassified Alistipes (metagenomic species pangenome msp_0439)
Subsystem of Gut microbiome atlas model msp_0439, a genome-scale metabolic model of unclassified Alistipes (metagenomic species pangenome msp_0439). It holds 5 reactions.
The model file names no subsystems; reactions are grouped by the subsystem or pathway that their identifiers have in BiGG, VMH, KEGG or MetaCyc, so a group may be only a fragment of its pathway.

- H2O + NAD + 3-Aminopropanal → NADH + 2 H+ + beta-Alanine in the cytosol. beta-Aminopropion aldehyde:NAD+ oxidoreductase (EC 1.2.1.3), no gene assigned.
- ATP + L-Lysine + beta-Alanine → PPi + AMP + beta-Alanyl-L-lysine in the cytosol. L-Lysine:beta-alanine ligase (AMP-forming) (EC 6.3.2.11), no gene assigned.
- ATP + L-Arginine + beta-Alanine → PPi + AMP + beta-Alanyl-L-arginine in the cytosol. L-Arginine:beta-alanine ligase (AMP-forming) (EC 6.3.2.11), no gene assigned.
- ATP + beta-Alanine + Pantoate → PPi + AMP + PAN in the cytosol. (R)-Pantoate:beta-alanine ligase (AMP-forming) (EC 6.3.2.1), no gene assigned.
- Acrylyl-CoA + FADH2 → FAD + Propionyl-CoA in the cytosol. Propanoyl-CoA:(acceptor) 2,3-oxidoreductase (EC 1.3.99.3), no gene assigned.